Riboflavin metabolism in Vibrio natriegens NBRC 15636 = ATCC 14048 = DSM 759
Subsystem of modelBCMVA (27410/27410-2020-group-project-group-7_vibrio-natriegens), a genome-scale metabolic model of Vibrio natriegens NBRC 15636 = ATCC 14048 = DSM 759. It holds 3 reactions and 4 genes.
The model file names no subsystems; reactions are grouped by the subsystem or pathway that their identifiers have in BiGG, VMH, KEGG or MetaCyc, so a group may be only a fragment of its pathway.

1. ACP1 FMN (ACP1_FMN), EC 3.1.3.2
   FMN + H2O -> Phosphate + Riboflavin  (cytosol)
   Genes: WP_024372975.1

2. GTP cyclohydrolase II (GTPCII)
   GTP + 3 H2O -> Formate + 2 H+ + Diphosphate + 2 5 Diamino 6 hydroxy 4 5 phosphoribosylamino pyrimidine  (cytosol)
   Genes: WP_014231011.1 or WP_020335545.1

3. Diaminohydroxyphosphoribosylaminopyrimidine deaminase (DHPPDA)
   H+ + H2O + 2 5 Diamino 6 hydroxy 4 5 phosphoribosylamino pyrimidine -> 5-Amino-6-(5'-phosphoribosylamino)uracil + Ammonium  (cytosol)
   Genes: WP_014234077.1

Genes: WP_024372975.1, WP_014234077.1, WP_014231011.1, WP_020335545.1